L-proline degradation into L-glutamate in Scopulibacillus darangshiensis

Class: Amino-acid degradation. Proteins placed by automatic annotation (unreviewed entries).

Sub-pathway: L-glutamate from L-proline
Step 1 of 2: proline dehydrogenase (EC 1.5.5.2). Genes: EV207_1291 (A0A4R2NQQ1), EV207_11376 (A0A4R2P2V9)
  L-proline + a quinone = (S)-1-pyrroline-5-carboxylate + a quinol + H(+) [RHEA:23784]
Step 2 of 2: L-glutamate gamma-semialdehyde dehydrogenase (EC 1.2.1.88). Genes: rocA (EV207_10786, A0A4R2P5D9)
  L-glutamate 5-semialdehyde + NAD(+) + H2O = L-glutamate + NADH + 2 H(+) [RHEA:30235]
